A KEGG organism pathway
Organism: Natronorubrum daqingense (Prokaryotes > Archaea > Methanobacteriota > Natronorubrum)
Projected from a reference pathway through KEGG orthologs, so not all of it need apply to this organism.

## Reaction sequence 1 (genes listed for only part of it)
(1) Tetrahydrofolate <=> 5,10-Methylenetetrahydrofolate. 5,10-Methylenetetrahydrofolate + Glycine + H2O <=> Tetrahydrofolate + L-Serine (R00945, EC 2.1.2.1). Catalysed by glycine hydroxymethyltransferase: BB347_04465.
(2) 5,10-Methylenetetrahydrofolate <=> 5,10-Methenyltetrahydrofolate. 5,10-Methylenetetrahydrofolate + NADP+ <=> 5,10-Methenyltetrahydrofolate + NADPH (R01220, EC 1.5.1.5). Catalysed by methylenetetrahydrofolate dehydrogenase (NADP+) / methenyltetrahydrofolate cyclohydrolase: BB347_04455.
(3) 5,10-Methenyltetrahydrofolate <=> 10-Formyltetrahydrofolate. 5,10-Methenyltetrahydrofolate + H2O <=> 10-Formyltetrahydrofolate + H+ (R01655, EC 3.5.4.9). Catalysed by methylenetetrahydrofolate dehydrogenase (NADP+) / methenyltetrahydrofolate cyclohydrolase: BB347_04455.
(4) 10-Formyltetrahydrofolate <=> Tetrahydrofolate. Reaction R00943. No gene is listed for this step.

## Reaction sequence 2 (genes listed for only part of it)
(1) L-Methionine => S-Adenosyl-L-methionine. Orthophosphate + Diphosphate + S-Adenosyl-L-methionine <=> ATP + L-Methionine + H2O (R00177, EC 2.5.1.6). Catalysed by S-adenosylmethionine synthetase: BB347_04330.
(2) S-Adenosyl-L-methionine => S-Adenosyl-L-homocysteine. S-Adenosyl-L-methionine + DNA cytosine <=> S-Adenosyl-L-homocysteine + 5-Methylcytosine in DNA (R04858, EC 2.1.1.37). Catalysed by DNA (cytosine-5)-methyltransferase 1: BB347_18175, BB347_18665.
(3) S-Adenosyl-L-homocysteine => L-Homocysteine. S-Adenosyl-L-homocysteine + H2O <=> Adenosine + L-Homocysteine (R00192, EC 3.13.2.1). Catalysed by adenosylhomocysteinase: BB347_15030.
(4) L-Serine + L-Homocysteine => L-Cystathionine. Reaction R01290. No gene is listed for this step.

## Further reactions
- Tetrahydrofolate <=> 5,10-Methylenetetrahydrofolate. [Protein]-S8-aminomethyldihydrolipoyllysine + Tetrahydrofolate <=> Dihydrolipoylprotein + 5,10-Methylenetetrahydrofolate + Ammonia (R04125, EC 2.1.2.10). Catalysed by glycine cleavage system T protein (aminomethyltransferase): BB347_05675, BB347_15885.
- 5,10-Methylenetetrahydrofolate <=> Dihydrofolate. dUMP + 5,10-Methylenetetrahydrofolate <=> Dihydrofolate + dTMP (R02101, EC 2.1.1.45). Catalysed by thymidylate synthase: BB347_04400.
- Dihydrofolate <=> Tetrahydrofolate. Tetrahydrofolate + NAD+ <=> Dihydrofolate + NADH + H+ (R00936, EC 1.5.1.3). Catalysed by dihydrofolate reductase: BB347_04395.
- Dihydrofolate <=> Tetrahydrofolate. Tetrahydrofolate + NADP+ <=> Dihydrofolate + NADPH + H+ (R00939, EC 1.5.1.3). Catalysed by dihydrofolate reductase: BB347_04395.
- 5,10-Methenyltetrahydrofolate => Folinic acid. Folinic acid <=> 5,10-Methenyltetrahydrofolate + H2O (R02300, EC 2.1.2.10). Catalysed by glycine cleavage system T protein (aminomethyltransferase): BB347_05675, BB347_15885.
- Folinic acid => 5,10-Methenyltetrahydrofolate. ATP + Folinic acid + H+ <=> ADP + Orthophosphate + 5,10-Methenyltetrahydrofolate (R02301, EC 6.3.3.2). Catalysed by 5-formyltetrahydrofolate cyclo-ligase: BB347_00880.
- 5,10-Methenyltetrahydrofolate => Tetrahydrofolate. 5'-Phosphoribosylglycinamide + 5,10-Methenyltetrahydrofolate + H2O <=> 5'-Phosphoribosyl-N-formylglycinamide + Tetrahydrofolate (R04326, EC 2.1.2.2). Catalysed by phosphoribosylglycinamide/phosphoribosylaminoimidazolecarboxamide formyltransferase: BB347_00935.
- 10-Formyltetrahydrofolate => Tetrahydrofolate. 10-Formyltetrahydrofolate + H2O <=> Formate + Tetrahydrofolate (R00944, EC 3.5.1.10). Catalysed by formyltetrahydrofolate deformylase: BB347_00435.
- 10-Formyltetrahydrofolate <=> Tetrahydrofolate. 10-Formyltetrahydrofolate + 5'-Phosphoribosylglycinamide <=> Tetrahydrofolate + 5'-Phosphoribosyl-N-formylglycinamide (R04325, EC 2.1.2.2). Catalysed by phosphoribosylglycinamide/phosphoribosylaminoimidazolecarboxamide formyltransferase: BB347_00935.
- 10-Formyltetrahydrofolate <=> Tetrahydrofolate. 10-Formyltetrahydrofolate + 1-(5'-Phosphoribosyl)-5-amino-4-imidazolecarboxamide <=> Tetrahydrofolate + 1-(5'-Phosphoribosyl)-5-formamido-4-imidazolecarboxamide (R04560, EC 2.1.2.3). Catalysed by phosphoribosylglycinamide/phosphoribosylaminoimidazolecarboxamide formyltransferase: BB347_00935.
- Folate => Tetrahydrofolate. Tetrahydrofolate + 2 NAD+ <=> Folate + 2 NADH + 2 H+ (R00937, EC 1.5.1.3). Catalysed by dihydrofolate reductase: BB347_04395.
- Folate => Tetrahydrofolate. Tetrahydrofolate + 2 NADP+ <=> Folate + 2 NADPH + 2 H+ (R00940, EC 1.5.1.3). Catalysed by dihydrofolate reductase: BB347_04395.
- Folate <=> Dihydrofolate. Dihydrofolate + NAD+ <=> Folate + NADH + H+ (R02235, EC 1.5.1.3). Catalysed by dihydrofolate reductase: BB347_04395.
- Folate <=> Dihydrofolate. Dihydrofolate + NADP+ <=> Folate + NADPH + H+ (R02236, EC 1.5.1.3). Catalysed by dihydrofolate reductase: BB347_04395.

## Other genes on the map
- BB347_06975: glycine dehydrogenase (aminomethyl-transferring) [K00282; EC 1.4.4.2]
- BB347_06980: glycine dehydrogenase (aminomethyl-transferring) [K00283; EC 1.4.4.2]
- BB347_13020: dihydrolipoyl dehydrogenase [K00382; EC 1.8.1.4]
- BB347_05670: glycine cleavage system protein H [K02437]

This pathway is One carbon pool by folate - Natronorubrum daqingense.
KEGG pathway hda00670
Class: Metabolism > Metabolism of cofactors and vitamins

## Modules complete in this genome
- Glycine cleavage system (M00621)
